# C5-Branched dibasic acid metabolism - Steroidobacter denitrificans
KEGG pathway sdf00660
Organism: Steroidobacter denitrificans (Prokaryotes > Bacteria > other Gammaproteobacteria > Steroidobacter)
Projected from a reference pathway through KEGG orthologs, so not all of it need apply to this organism.
Class: Metabolism > Carbohydrate metabolism

Isoleucine biosynthesis, pyruvate => 2-oxobutanoate (module M00535, partly present)
1. Pyruvate => (R)-2-Methylmalate. Reaction R07399. No gene is listed for this step.
2. (R)-2-Methylmalate <=> 2-Methylmaleate. (R)-2-Methylmalate <=> 2-Methylmaleate + H2O (R03896, EC 4.2.1.35). Catalysed by 3-isopropylmalate/(R)-2-methylmalate dehydratase large subunit: ACG33_08100; 3-isopropylmalate/(R)-2-methylmalate dehydratase small subunit: ACG33_08105.
3. 2-Methylmaleate <=> D-erythro-3-Methylmalate. 2-Methylmaleate + H2O <=> D-erythro-3-Methylmalate (R03898, EC 4.2.1.35). Catalysed by 3-isopropylmalate/(R)-2-methylmalate dehydratase large subunit: ACG33_08100; 3-isopropylmalate/(R)-2-methylmalate dehydratase small subunit: ACG33_08105.
4. D-erythro-3-Methylmalate <=> 2-Oxobutanoate. 2-Oxobutanoate + CO2 + NADH + H+ <=> D-erythro-3-Methylmalate + NAD+ (R00994, EC 1.1.1.85). Catalysed by 3-isopropylmalate dehydrogenase: ACG33_08110.

Further reactions
Pyruvate => (S)-2-Acetolactate. (S)-2-Acetolactate + CO2 <=> 2 Pyruvate (R00226, EC 2.2.1.6). Catalysed by acetolactate synthase I/II/III large subunit: ACG33_00740; acetolactate synthase I/III small subunit: ACG33_00735.
Itaconate <=> Itaconyl-CoA. ATP + Itaconate + CoA <=> ADP + Orthophosphate + Itaconyl-CoA (R02404, EC 6.2.1.5). Catalysed by succinyl-CoA synthetase alpha subunit: ACG33_11975; succinyl-CoA synthetase beta subunit: sucC (ACG33_11980).
Itaconyl-CoA <=> Itaconate. Succinyl-CoA + Itaconate <=> Succinate + Itaconyl-CoA (R02407, EC 2.8.3.-). Catalysed by itaconate CoA-transferase: ACG33_08150.
(S)-2-Methylmalate <=> (3S)-Citramalyl-CoA. Succinyl-CoA + (S)-2-Methylmalate <=> Succinate + (3S)-Citramalyl-CoA (R03154, EC 2.8.3.22). Catalysed by itaconate CoA-transferase: ACG33_08150.
